Inorganic Ion Transport and Metabolism in Shimia marina CECT 7688
Subsystem of EMBL GEMs Shimia marina CECT 7688, a genome-scale metabolic model of Shimia marina CECT 7688. It holds 36 reactions and 27 genes.
The model file names no subsystems; reactions are grouped by the subsystem or pathway that their identifiers have in BiGG, VMH, KEGG or MetaCyc, so a group may be only a fragment of its pathway.

- 2 Aerobactin + Reduced riboflavin => 2 Aerobactin minus Fe3 + 2 Fe2+ + 2 H+ + Riboflavin in the cytosol. Aerobactin reductase, no gene assigned.
- Aerobactin minus Fe3 [cytosol] + H+ [periplasm] => H+ [cytosol] + Aerobactin minus Fe3 [periplasm]. Aerobactin secretion (to periplasm), no gene assigned.
- Arsenate + 2 Reduced glutathione => Arsenite + Oxidized glutathione + H2O in the cytosol. Arsenate reductase (EC 1.20.4.1), encoded by WP_058239983.1.
- Calcium [cytosol] + Sodium [periplasm] <=> Sodium [cytosol] + Calcium [periplasm]. Calcium / sodium antiporter (1:1), encoded by WP_058239792.1.
- H+ [cytosol] + 2 Chloride [periplasm] => 2 Chloride [cytosol] + H+ [periplasm]. Chloride transport out via proton antiport (2:1) (periplasm), no gene assigned.
- 4 Cu+ + 4 H+ + O2 => 4 Cu2+ + 2 H2O in the periplasm. Cuprous Oxidase (Cu+1) (EC 1.16.3), encoded by WP_058239069.1 or WP_083499062.1.
- Cu2+ [periplasm] => Cu2+ [cytosol]. Copper transport in via permease (no H+), encoded by WP_050686155.1.
- ATP [cytosol] + Cu2+ [cytosol] + H2O [cytosol] => ADP [cytosol] + H+ [cytosol] + Phosphate [cytosol] + Cu2+ [periplasm]. Copper (Cu+2) ABC transporter (periplasm) (EC 3.6.3.4), encoded by WP_058239083.1.
- Reduced FMN + Methanesulfonate + O2 => Formaldehyde + FMN + H+ + H2O + Sulfite in the cytosol. FMNH2-dependent monooxygenase (methanesulfonate) (EC 1.14.14.5), no gene assigned.
- Fe2+ [periplasm] => Fe2+ [cytosol]. Iron (+2) transport in via permease (no H+), encoded by WP_050686155.1.
- ATP [cytosol] + H2O [cytosol] + Fe-enterobactin [periplasm] => ADP [cytosol] + Fe-enterobactin [cytosol] + H+ [cytosol] + Phosphate [cytosol]. Fe-enterobactin transport via ABC system (periplasm) (EC 3.6.3.34), no gene assigned.
- 2 Fe-enterobactin + Reduced riboflavin => 2 Enterochelin + 2 Fe2+ + 2 H+ + Riboflavin in the cytosol. Fe-enterobactin reduction (Fe(III)-unloading), no gene assigned.
- Enterochelin [periplasm] + H+ [periplasm] => H+ [cytosol] + Enterochelin [extracellular space]. Enterochelin transport (secretion periplasm), encoded by WP_058241214.1.
- 4 Fe2+ + 4 H+ + O2 => 4 Fe3+ + 2 H2O in the periplasm. Ferroxidase (EC 1.16.3.1), encoded by WP_058239069.1 or WP_083499062.1.
- ATP [cytosol] + H2O [cytosol] + Fe3+ [periplasm] => ADP [cytosol] + Fe3+ [cytosol] + H+ [cytosol] + Phosphate [cytosol]. Iron (III) transport via ABC system (periplasm to cytoplasm) (EC 3.6.3.30), encoded by WP_058239938.1 and WP_058240450.1 and WP_083498800.1.
- ATP [cytosol] + H2O [cytosol] + Magnesium [periplasm] => ADP [cytosol] + H+ [cytosol] + Magnesium [cytosol] + Phosphate [cytosol]. Magnesium (Mg+2) ABC transporter (ubtake, periplasm) (EC 3.6.3.2), encoded by WP_058240491.1.
- ATP [cytosol] + H2O [cytosol] + Molybdate [periplasm] => ADP [cytosol] + H+ [cytosol] + Molybdate [cytosol] + Phosphate [cytosol]. Molybdate transport via ABC system (periplasm) (EC 3.6.3.29), encoded by WP_058241546.1 and WP_058241547.1 and WP_058241585.1.
- Sodium [cytosol] + H+ [periplasm] => H+ [cytosol] + Sodium [periplasm]. Sodium transport out via proton antiport (cytoplasm to periplasm), encoded by WP_058240007.1 or WP_058240919.1 or WP_083499084.1.
- Ammonium [periplasm] <=> Ammonium [cytosol]. Ammonia reversible transport (periplasm), encoded by WP_058240698.1 (can also be spontaneous).
- Nickel [cytosol] + H+ [periplasm] => H+ [cytosol] + Nickel [periplasm]. Nickle (Ni+2) transport out via proton antiport (periplasm), encoded by WP_028284971.1 or WP_083498972.1.
- O2 [periplasm] <=> O2 [cytosol]. O2 transport via diffusion (periplasm), spontaneous (no gene).
- ATP [cytosol] + H2O [cytosol] + Salmochelin-S4-Fe-III [periplasm] => ADP [cytosol] + H+ [cytosol] + Phosphate [cytosol] + Salmochelin-S4-Fe-III [cytosol]. Salmochelin S4 Fe III transport via ABC system periplasm, no gene assigned.
- Reduced riboflavin + 2 Salmochelin-S4-Fe-III => 2 Fe2+ + 2 H+ + Riboflavin + 2 Salmochelin-S4 in the cytosol. Salmochelin S4 Fe III reduction Fe III unloading, no gene assigned.
- H+ [periplasm] + Salmochelin-S4 [periplasm] => H+ [cytosol] + Salmochelin-S4 [extracellular space]. Salmochelin S4 transport secretion periplasm, no gene assigned.
- ATP [cytosol] + H2O [cytosol] + Sulfate [periplasm] => ADP [cytosol] + H+ [cytosol] + Phosphate [cytosol] + Sulfate [cytosol]. Sulfate transport via ABC system (periplasm) (EC 3.6.3.25), encoded by WP_058241546.1 and WP_058241547.1 and WP_058241585.1.
- Cadmium [cytosol] + H+ [periplasm] => H+ [cytosol] + Cadmium [periplasm]. Cadmium (Cd+2) transport out via proton antiport (periplasm), encoded by WP_028284971.1 or WP_083498972.1.
- Cadmium [periplasm] => Cadmium [cytosol]. Cadmium (+2) transport in via permease (no H+), encoded by WP_050686155.1.
- Co2+ [cytosol] + H+ [periplasm] => H+ [cytosol] + Co2+ [periplasm]. Cobalt (Co+2) transport out via proton antiport (periplasm), encoded by WP_028284971.1 or WP_083498972.1.
- Co2+ [periplasm] => Co2+ [cytosol]. Cobalt transport in via permease (no H+), encoded by WP_050686155.1.
- H+ [periplasm] + Potassium [periplasm] => H+ [cytosol] + Potassium [cytosol]. Potassium transport in via proton symport (periplasm), encoded by WP_058240708.1 or (WP_058240708.1 and WP_058240709.1).
- Potassium [cytosol] + H+ [periplasm] => H+ [cytosol] + Potassium [periplasm]. Potassium transport out via proton antiport (periplasm), encoded by WP_058240007.1 or WP_058240468.1 or WP_058240919.1 or WP_083499084.1 or WP_083499105.1.
- Mn2+ [cytosol] + H+ [periplasm] => H+ [cytosol] + Mn2+ [periplasm]. Manganese (Mn+2) transport out via proton antiport (periplasm), encoded by WP_028284971.1 or WP_083498972.1.
- Mn2+ [periplasm] => Mn2+ [cytosol]. Manganese transport in via permease (no H+), encoded by WP_050686155.1.
- Zinc [cytosol] + H+ [periplasm] => H+ [cytosol] + Zinc [periplasm]. Zinc (Zn+2) transport out via proton antiport (periplasm), encoded by WP_028284971.1 or WP_083498972.1.
- Zinc [periplasm] => Zinc [cytosol]. Zinc transport in via permease (no H+), encoded by WP_050686155.1.
- ATP [cytosol] + H2O [cytosol] + Zinc [periplasm] => ADP [cytosol] + H+ [cytosol] + Phosphate [cytosol] + Zinc [cytosol]. Zinc (Zn+2) transport via ABC system (periplasm) (EC 3.6.3.5), encoded by WP_058238472.1 and WP_058238474.1 and WP_058238961.1.